Organism: Solanum lycopersicum
Source: MapMan bin assignment (PLAZA 5.0)

Genes assigned to this bin (1):
- LOC101267796 (uncharacterized LOC101267796)

MapMan bin: RNA biosynthesis > RNA polymerase II-dependent transcription > transcription initiation > SNAP snRNA transcription factor complex > component SNAPC4
Identifier: 15.3.3.7.3
Parent bin: RNA biosynthesis > RNA polymerase II-dependent transcription > transcription initiation > SNAP snRNA transcription factor complex
